Fructose and mannose metabolism in Parolsenella catena
Subsystem of 2003188.3 (emmamglass/ProbioticsAndWomensHealth), a genome-scale metabolic model of Parolsenella catena. It holds 11 reactions and 32 genes.
The model file names no subsystems; reactions are grouped by the subsystem or pathway that their identifiers have in BiGG, VMH, KEGG or MetaCyc, so a group may be only a fragment of its pathway.
Gene identifiers with a prefix, such as pcat:Pcatena_12930, appear to be sequence matches in KEGG and can belong to other species.

- beta-D-Mannose + Protein N-pros-phosphohistidine ⇌ Protein histidine + D-mannose-6-phosphate in the cytosol. Protein-N(pai)-phosphohistidine:sugar N(pai)-phosphotransferase (EC 2.7.1.69), encoded by pcat:Pcatena_12930 or pcat:Pcatena_09320 or pcat:Pcatena_00410 or pcat:Pcatena_09310 or gap:GAPWK_0955 or pcat:Pcatena_12910 or pcat:Pcatena_12920 or lzh:D1B17_12095 or pcat:Pcatena_09330.
- D-mannose-6-phosphate ⇌ 6-O-phosphonato-beta-D-fructofuranose in the cytosol. D-mannose-6-phosphate aldose-ketose-isomerase (EC 5.3.1.8), encoded by pcat:Pcatena_00450 or pcat:Pcatena_14180 or pcat:Pcatena_06920 or pcat:Pcatena_00390.
- PPi + 6-O-phosphonato-beta-D-fructofuranose ⇌ Phosphate + H+ + 1,6-di-O-phosphonato-beta-D-fructofuranose in the cytosol. Diphosphate:Beta-D-Fructose-6-Phosphate 1-Phosphotransferase (EC 2.7.1.90), encoded by pcat:Pcatena_02030 or pcat:Pcatena_03820.
- D-Fructose + Protein N-pros-phosphohistidine ⇌ D-fructose-1-phosphate + Protein histidine in the cytosol. Protein-N(pai)-phosphohistidine:sugar N(pai)-phosphotransferase (EC 2.7.1.69), encoded by pcat:Pcatena_04830 or ssa:SSA_0222 or gap:GAPWK_0956 or pcat:Pcatena_04820 or pcat:Pcatena_11050 or pcat:Pcatena_04040.
- D-fructose-1-phosphate ⇌ Glycerone-phosphate + D-Glyceraldehyde in the cytosol. D-Fructose 1-phosphate D-glyceraldehyde-3-phosphate-lyase (EC 4.1.2.13), encoded by dov:DSCO28_33870 or pcat:Pcatena_02040 or pcat:Pcatena_10340.
- L-Fuculose1-phosphate ⇌ L-Lactaldehyde + Glycerone-phosphate in the cytosol. L-Fuculose-1-Phosphate Lactaldehyde-Lyase (EC 4.1.2.17), encoded by rpne:NCTC8284_00979.
- ATP + D-fructose-1-phosphate ⇌ ADP + H+ + D-fructose-1,6-bisphosphate in the cytosol. Fructose-1-Phosphate Kinase (EC 2.7.1.56), encoded by pcat:Pcatena_11040 or pcat:Pcatena_04030.
- D-Mannitol + Protein N-pros-phosphohistidine ⇌ 1-O-phosphonato-D-mannitol + Protein histidine in the cytosol. Protein-N(pai)-phosphohistidine:sugar N(pai)-phosphotransferase (EC 2.7.1.69), encoded by dat:HRM2_08670.
- D-Mannose1-phosphate + GTP → PPi + GDP-mannose in the cytosol. Mannose-1-Phosphate Guanylyltransferase (EC 2.7.7.13), encoded by ful:C4N20_04100 or bvl:BF3285c1_0223.
- D-Allose 6-phosphate ⇌ Allulose 6-phosphate in the cytosol. D-Allose-6-Phosphate Aldose-Ketose-Isomerase (EC 5.3.1.-), encoded by pcat:Pcatena_15250.
- L-Fucose + NAD ⇌ L-Fucono-1,5-lactone + NADH + H+ in the cytosol. L-fucose:NAD+ 1-oxidoreductase (EC 1.1.1.122), encoded by pcat:Pcatena_05880.

Genes: pcat:Pcatena_00450, pcat:Pcatena_14180, pcat:Pcatena_06920, pcat:Pcatena_00390, pcat:Pcatena_12930, pcat:Pcatena_09320, pcat:Pcatena_00410, pcat:Pcatena_09310, gap:GAPWK_0955, pcat:Pcatena_12910, pcat:Pcatena_12920, lzh:D1B17_12095, pcat:Pcatena_09330, pcat:Pcatena_04830, ssa:SSA_0222, gap:GAPWK_0956, pcat:Pcatena_04820, pcat:Pcatena_11050, pcat:Pcatena_04040, dov:DSCO28_33870, pcat:Pcatena_02040, pcat:Pcatena_10340, pcat:Pcatena_11040, pcat:Pcatena_04030, pcat:Pcatena_02030, pcat:Pcatena_03820, rpne:NCTC8284_00979, dat:HRM2_08670, ful:C4N20_04100, bvl:BF3285c1_0223, pcat:Pcatena_15250, pcat:Pcatena_05880